L-arginine biosynthesis in Nonomuraea rhodomycinica

Class: Amino-acid biosynthesis. Proteins placed by automatic annotation (unreviewed entries).

Sub-pathway: N(2)-acetyl-L-ornithine from L-glutamate
Step 1 of 4: amino-acid N-acetyltransferase (EC 2.3.1.1); glutamate N-acetyltransferase (EC 2.3.1.35). Genes: argJ (HT134_36985, A0A7Y6IWK7)
  L-glutamate + acetyl-CoA = N-acetyl-L-glutamate + CoA + H(+) [RHEA:24292]
  N(2)-acetyl-L-ornithine + L-glutamate = N-acetyl-L-glutamate + L-ornithine [RHEA:15349]
Step 2 of 4: acetylglutamate kinase (EC 2.7.2.8). Genes: argB (HT134_36990, A0A7Y6IWG0)
  N-acetyl-L-glutamate + ATP = N-acetyl-L-glutamyl 5-phosphate + ADP [RHEA:14629]
Step 3 of 4: N-acetyl-gamma-glutamyl-phosphate reductase (EC 1.2.1.38). Genes: argC (HT134_36980, A0A7Y6IZ35)
  N-acetyl-L-glutamate 5-semialdehyde + phosphate + NADP(+) = N-acetyl-L-glutamyl 5-phosphate + NADPH + H(+) [RHEA:21588]
Step 4 of 4: acetylornithine transaminase (EC 2.6.1.11). Genes: argD (HT134_36995, A0A7Y6IWG1)
  N(2)-acetyl-L-ornithine + 2-oxoglutarate = N-acetyl-L-glutamate 5-semialdehyde + L-glutamate [RHEA:18049]

Sub-pathway: carbamoyl phosphate from bicarbonate
Step 1 of 1: carbamoyl-phosphate synthase (glutamine-hydrolyzing) (EC 6.3.5.5). Genes: carA (HT134_07265, A0A7Y6IKJ3)
  hydrogencarbonate + L-glutamine + 2 ATP + H2O = carbamoyl phosphate + L-glutamate + 2 ADP + phosphate + 2 H(+) [RHEA:18633]
  L-glutamine + H2O = L-glutamate + NH4(+) [RHEA:15889]
Step 1 of 1: carbamoyl-phosphate synthase (glutamine-hydrolyzing) (EC 6.3.5.5); carbamoyl-phosphate synthase (ammonia) (EC 6.3.4.16). Genes: carB (HT134_07260, A0A7Y6IKS8)
  hydrogencarbonate + L-glutamine + 2 ATP + H2O = carbamoyl phosphate + L-glutamate + 2 ADP + phosphate + 2 H(+) [RHEA:18633]
  hydrogencarbonate + NH4(+) + 2 ATP = carbamoyl phosphate + 2 ADP + phosphate + 2 H(+) [RHEA:18029]

Sub-pathway: L-arginine from L-ornithine and carbamoyl phosphate
Step 2 of 3: argininosuccinate synthase (EC 6.3.4.5). Genes: argG (HT134_29505, A0A7Y6IW92), argG (HT134_37010, A0A7Y6IWX2)
  L-citrulline + L-aspartate + ATP = 2-(N(omega)-L-arginino)succinate + AMP + diphosphate + H(+) [RHEA:10932]
Step 3 of 3: argininosuccinate lyase (EC 4.3.2.1). Genes: argH (HT134_37015, A0A7Y6MGF7)
  2-(N(omega)-L-arginino)succinate = fumarate + L-arginine [RHEA:24020]

Not placed at a step:
Other members. Genes: argR (HT134_37005, A0A7Y6IWH3), HT134_44400 (A0A7Y6J1S6)
